Pathway: Fatty acid elongation - Indicator indicator (greater honeyguide)
KEGG pathway iin00062
Organism: Indicator indicator (greater honeyguide) (Eukaryotes > Animals > Birds > other Telluraves)
Projected from a reference pathway through KEGG orthologs, so not all of it need apply to this organism.
Only part of this genome's gene assignments is listed here.
Class: Metabolism > Lipid metabolism

Fatty acid elongation in mitochondria (module M00085, complete in this genome):
(1) Acyl-CoA + Acetyl-CoA => 3-Oxoacyl-CoA. Acyl-CoA + Acetyl-CoA <=> CoA + 3-Oxoacyl-CoA (R00391, EC 2.3.1.16). Catalysed by acetyl-CoA acyltransferase 2: ACAA2 (128979443); acetyl-CoA acyltransferase: HADHB (128968871).
(2) 3-Oxoacyl-CoA <=> (3S)-3-Hydroxyacyl-CoA. (3S)-3-Hydroxyacyl-CoA + NAD+ <=> 3-Oxoacyl-CoA + NADH + H+ (R01778, EC 1.1.1.211, 1.1.1.35). Catalysed by 3-hydroxyacyl-CoA dehydrogenase: HADH (128968434); enoyl-CoA hydratase / long-chain 3-hydroxyacyl-CoA dehydrogenase: HADHA (128968828).
(3) (3S)-3-Hydroxyacyl-CoA <=> trans-2,3-Dehydroacyl-CoA. (3S)-3-Hydroxyacyl-CoA <=> trans-2,3-Dehydroacyl-CoA + H2O (R02685, EC 4.2.1.17). Catalysed by enoyl-CoA hydratase / long-chain 3-hydroxyacyl-CoA dehydrogenase: HADHA.
(4) trans-2,3-Dehydroacyl-CoA => Acyl-CoA. Acyl-CoA + NADP+ <=> trans-2,3-Dehydroacyl-CoA + NADPH + H+ (R07162, EC 1.3.1.38). Catalysed by mitochondrial enoyl-[acyl-carrier protein] reductase / trans-2-enoyl-CoA reductase: MECR (128977730).
(5) From the substrate of step 1: Butanoyl-CoA + Acetyl-CoA => 3-Oxohexanoyl-CoA. Acetyl-CoA + Butanoyl-CoA <=> CoA + 3-Oxohexanoyl-CoA (R01177, EC 2.3.1.16). Catalysed by acetyl-CoA acyltransferase 2: ACAA2; acetyl-CoA acyltransferase: HADHB.
(6) 3-Oxohexanoyl-CoA <=> (S)-Hydroxyhexanoyl-CoA. (S)-Hydroxyhexanoyl-CoA + NAD+ <=> 3-Oxohexanoyl-CoA + NADH + H+ (R04748, EC 1.1.1.211, 1.1.1.35). Catalysed by 3-hydroxyacyl-CoA dehydrogenase: HADH; enoyl-CoA hydratase / long-chain 3-hydroxyacyl-CoA dehydrogenase: HADHA.
(7) (S)-Hydroxyhexanoyl-CoA <=> trans-Hex-2-enoyl-CoA. (S)-Hydroxyhexanoyl-CoA <=> trans-Hex-2-enoyl-CoA + H2O (R04749, EC 4.2.1.17). Catalysed by enoyl-CoA hydratase / long-chain 3-hydroxyacyl-CoA dehydrogenase: HADHA.
(8) trans-Hex-2-enoyl-CoA => Hexanoyl-CoA. trans-Hex-2-enoyl-CoA + NADPH + H+ <=> Hexanoyl-CoA + NADP+ (R06985, EC 1.3.1.38). Catalysed by mitochondrial enoyl-[acyl-carrier protein] reductase / trans-2-enoyl-CoA reductase: MECR.
(9) Hexanoyl-CoA + Acetyl-CoA => 3-Oxooctanoyl-CoA. Hexanoyl-CoA + Acetyl-CoA <=> CoA + 3-Oxooctanoyl-CoA (R04747, EC 2.3.1.16). Catalysed by acetyl-CoA acyltransferase 2: ACAA2; acetyl-CoA acyltransferase: HADHB.
(10) 3-Oxooctanoyl-CoA <=> (S)-3-Hydroxyoctanoyl-CoA. (S)-3-Hydroxyoctanoyl-CoA + NAD+ <=> 3-Oxooctanoyl-CoA + NADH + H+ (R04745, EC 1.1.1.211, 1.1.1.35). Catalysed by 3-hydroxyacyl-CoA dehydrogenase: HADH; enoyl-CoA hydratase / long-chain 3-hydroxyacyl-CoA dehydrogenase: HADHA.
(11) (S)-3-Hydroxyoctanoyl-CoA <=> trans-Oct-2-enoyl-CoA. (S)-3-Hydroxyoctanoyl-CoA <=> trans-Oct-2-enoyl-CoA + H2O (R04746, EC 4.2.1.17). Catalysed by enoyl-CoA hydratase / long-chain 3-hydroxyacyl-CoA dehydrogenase: HADHA.
(12) trans-Oct-2-enoyl-CoA => Octanoyl-CoA. Octanoyl-CoA + NADP+ <=> trans-Oct-2-enoyl-CoA + NADPH + H+ (R03776, EC 1.3.1.38). Catalysed by mitochondrial enoyl-[acyl-carrier protein] reductase / trans-2-enoyl-CoA reductase: MECR.
(13) Octanoyl-CoA + Acetyl-CoA => 3-Oxodecanoyl-CoA. Octanoyl-CoA + Acetyl-CoA <=> CoA + 3-Oxodecanoyl-CoA (R03778, EC 2.3.1.16). Catalysed by acetyl-CoA acyltransferase 2: ACAA2; acetyl-CoA acyltransferase: HADHB.
(14) 3-Oxodecanoyl-CoA <=> (S)-Hydroxydecanoyl-CoA. (S)-Hydroxydecanoyl-CoA + NAD+ <=> 3-Oxodecanoyl-CoA + NADH + H+ (R04743, EC 1.1.1.211, 1.1.1.35). Catalysed by 3-hydroxyacyl-CoA dehydrogenase: HADH; enoyl-CoA hydratase / long-chain 3-hydroxyacyl-CoA dehydrogenase: HADHA.
(15) (S)-Hydroxydecanoyl-CoA <=> trans-Dec-2-enoyl-CoA. (S)-Hydroxydecanoyl-CoA <=> trans-Dec-2-enoyl-CoA + H2O (R04744, EC 4.2.1.17). Catalysed by enoyl-CoA hydratase / long-chain 3-hydroxyacyl-CoA dehydrogenase: HADHA.
(16) trans-Dec-2-enoyl-CoA => Decanoyl-CoA. Decanoyl-CoA + NADP+ <=> trans-Dec-2-enoyl-CoA + NADPH + H+ (R04753, EC 1.3.1.38). Catalysed by mitochondrial enoyl-[acyl-carrier protein] reductase / trans-2-enoyl-CoA reductase: MECR.
(17) Decanoyl-CoA + Acetyl-CoA => 3-Oxododecanoyl-CoA. Decanoyl-CoA + Acetyl-CoA <=> CoA + 3-Oxododecanoyl-CoA (R04742, EC 2.3.1.16). Catalysed by acetyl-CoA acyltransferase 2: ACAA2; acetyl-CoA acyltransferase: HADHB.
(18) 3-Oxododecanoyl-CoA <=> (S)-3-Hydroxydodecanoyl-CoA. (S)-3-Hydroxydodecanoyl-CoA + NAD+ <=> 3-Oxododecanoyl-CoA + NADH + H+ (R04741, EC 1.1.1.211, 1.1.1.35). Catalysed by 3-hydroxyacyl-CoA dehydrogenase: HADH; enoyl-CoA hydratase / long-chain 3-hydroxyacyl-CoA dehydrogenase: HADHA.
(19) (S)-3-Hydroxydodecanoyl-CoA <=> 2-trans-Dodecenoyl-CoA. (S)-3-Hydroxydodecanoyl-CoA <=> 2-trans-Dodecenoyl-CoA + H2O (R04170, EC 4.2.1.17). Catalysed by enoyl-CoA hydratase / long-chain 3-hydroxyacyl-CoA dehydrogenase: HADHA.
(20) 2-trans-Dodecenoyl-CoA => Lauroyl-CoA. Lauroyl-CoA + NADP+ <=> 2-trans-Dodecenoyl-CoA + NADPH + H+ (R03856, EC 1.3.1.38). Catalysed by mitochondrial enoyl-[acyl-carrier protein] reductase / trans-2-enoyl-CoA reductase: MECR.
(21) Lauroyl-CoA + Acetyl-CoA => 3-Oxotetradecanoyl-CoA. Lauroyl-CoA + Acetyl-CoA <=> CoA + 3-Oxotetradecanoyl-CoA (R03858, EC 2.3.1.16). Catalysed by acetyl-CoA acyltransferase 2: ACAA2; acetyl-CoA acyltransferase: HADHB.
(22) 3-Oxotetradecanoyl-CoA <=> (S)-3-Hydroxytetradecanoyl-CoA. (S)-3-Hydroxytetradecanoyl-CoA + NAD+ <=> 3-Oxotetradecanoyl-CoA + NADH (R04739, EC 1.1.1.211, 1.1.1.35). Catalysed by 3-hydroxyacyl-CoA dehydrogenase: HADH; enoyl-CoA hydratase / long-chain 3-hydroxyacyl-CoA dehydrogenase: HADHA.
(23) (S)-3-Hydroxytetradecanoyl-CoA <=> trans-Tetradec-2-enoyl-CoA. (S)-3-Hydroxytetradecanoyl-CoA <=> trans-Tetradec-2-enoyl-CoA + H2O (R04740, EC 4.2.1.17). Catalysed by enoyl-CoA hydratase / long-chain 3-hydroxyacyl-CoA dehydrogenase: HADHA.
(24) trans-Tetradec-2-enoyl-CoA => Tetradecanoyl-CoA. Tetradecanoyl-CoA + NADP+ <=> trans-Tetradec-2-enoyl-CoA + NADPH + H+ (R03989, EC 1.3.1.38). Catalysed by mitochondrial enoyl-[acyl-carrier protein] reductase / trans-2-enoyl-CoA reductase: MECR.
(25) Tetradecanoyl-CoA + Acetyl-CoA => 3-Oxopalmitoyl-CoA. Tetradecanoyl-CoA + Acetyl-CoA <=> CoA + 3-Oxopalmitoyl-CoA (R03991, EC 2.3.1.16). Catalysed by acetyl-CoA acyltransferase 2: ACAA2; acetyl-CoA acyltransferase: HADHB.
(26) 3-Oxopalmitoyl-CoA <=> (S)-3-Hydroxyhexadecanoyl-CoA. (S)-3-Hydroxyhexadecanoyl-CoA + NAD+ <=> 3-Oxopalmitoyl-CoA + NADH + H+ (R04737, EC 1.1.1.211, 1.1.1.35). Catalysed by 3-hydroxyacyl-CoA dehydrogenase: HADH; enoyl-CoA hydratase / long-chain 3-hydroxyacyl-CoA dehydrogenase: HADHA.
(27) (S)-3-Hydroxyhexadecanoyl-CoA <=> trans-Hexadec-2-enoyl-CoA. (S)-3-Hydroxyhexadecanoyl-CoA <=> trans-Hexadec-2-enoyl-CoA + H2O (R04738, EC 4.2.1.17). Catalysed by enoyl-CoA hydratase / long-chain 3-hydroxyacyl-CoA dehydrogenase: HADHA.
(28) trans-Hexadec-2-enoyl-CoA => Palmitoyl-CoA. Palmitoyl-CoA + NADP+ <=> trans-Hexadec-2-enoyl-CoA + NADPH + H+ (R01278, EC 1.3.1.38). Catalysed by mitochondrial enoyl-[acyl-carrier protein] reductase / trans-2-enoyl-CoA reductase: MECR.

Further reactions:
Palmitoyl-CoA => Hexadecanoic acid. Palmitoyl-CoA + H2O <=> CoA + Hexadecanoic acid (R01274, EC 3.1.2.2, 3.1.2.22). Catalysed by palmitoyl-protein thioesterase: PPT1 (128977768); acyl-coenzyme A thioesterase 7: ACOT7 (128977306).
Malonyl-CoA + Very-long-chain acyl-CoA => Very-long-chain 3-oxoacyl-CoA. Very-long-chain acyl-CoA + Malonyl-CoA <=> Very-long-chain 3-oxoacyl-CoA + CO2 + CoA (R10825, EC 2.3.1.199). Catalysed by elongation of very long chain fatty acids protein 5: ELOVL5 (128968865); elongation of very long chain fatty acids protein 4: ELOVL4 (128980642), 128981187; elongation of very long chain fatty acids protein 7: ELOVL7 (128979513).
Very-long-chain (3R)-3-hydroxyacyl-CoA => Very-long-chain trans-2,3-dehydroacyl-CoA. Very-long-chain (3R)-3-hydroxyacyl-CoA <=> Very-long-chain trans-2,3-dehydroacyl-CoA + H2O (R10827, EC 4.2.1.134). Catalysed by very-long-chain (3R)-3-hydroxyacyl-CoA dehydratase: HACD2 (128967126), HACD3 (128972071), HACD1 (128973682), HACD4 (128979653).
Very-long-chain trans-2,3-dehydroacyl-CoA => Long-chain acyl-CoA. Very-long-chain acyl-CoA + NADP+ <=> Very-long-chain trans-2,3-dehydroacyl-CoA + NADPH + H+ (R10828, EC 1.3.1.93). Catalysed by very-long-chain enoyl-CoA reductase: TECR (128969429).
Long-chain acyl-CoA => Long-chain fatty acid. Long-chain acyl-CoA + H2O <=> Long-chain fatty acid + CoA (R09450, EC 3.1.2.2). Catalysed by acyl-coenzyme A thioesterase 7: ACOT7; acyl-coenzyme A thioesterase MBLAC2: MBLAC2 (128979295).

Modules complete in this genome:
Fatty acid elongation in mitochondria (M00085)
